Organism: Xanthomonas albilineans GPE PC73. Proteins placed by automatic annotation (unreviewed entries).

Sub-pathway: agmatine from L-arginine
Step 1 of 1: arginine decarboxylase (EC 4.1.1.19). Genes: speA (XALc_0363, D2UB20)
  L-arginine + H(+) = agmatine + CO2 [RHEA:17641]

Pathway: agmatine biosynthesis (amine and polyamine biosynthesis) in Xanthomonas albilineans GPE PC73.
